A KEGG organism pathway
Organism: Bacteroides parvus (Prokaryotes > Bacteria > Bacteroidota > Bacteroides)
Genes are placed on KEGG's reference pathway by orthology. The organism may not use every step.

## Reactions
- Phenylacetic acid => Phenylacetyl-CoA. ATP + Phenylacetic acid + CoA <=> AMP + Diphosphate + Phenylacetyl-CoA (R02539, EC 6.2.1.30). Catalysed by phenylacetate-CoA ligase: JXR92_011840.
- Phenylacetyl-CoA => Phenylacetic acid. Phenylacetyl-CoA + H2O <=> Phenylacetic acid + CoA (R09840, EC 3.1.2.-). Catalysed by acyl-CoA thioesterase: JXR92_004950.
- Phenylpyruvate <=> L-Phenylalanine. L-Phenylalanine + 2-Oxoglutarate <=> Phenylpyruvate + L-Glutamate (R00694, EC 2.6.1.1, 2.6.1.9). Catalysed by aspartate aminotransferase: JXR92_001305, JXR92_014350; histidinol-phosphate aminotransferase: JXR92_005030, hisC (JXR92_015975).

The pathway described above: Phenylalanine metabolism - Bacteroides parvus
KEGG pathway bhum00360
Class: Metabolism > Amino acid metabolism
